MapMan bin: Protein biosynthesis > organelle machinery > plastidial ribosome > small ribosomal subunit proteome > component psRPS9
Species: Ceratophyllum demersum
Database: MapMan bin assignment (PLAZA 5.0)
Identifier: 17.7.2.2.9
Parent bin: Protein biosynthesis > organelle machinery > plastidial ribosome > small ribosomal subunit proteome

Genes assigned to this bin (1):
- CDE02G1101
